XMP biosynthesis via de novo pathway in Neorickettsia risticii str. Illinois

Class: Purine metabolism. Proteins placed by automatic annotation (unreviewed entries).

Sub-pathway: XMP from IMP
Step 1 of 1: IMP dehydrogenase (EC 1.1.1.205). Genes: guaB (NRI_0502, C6V517)
  IMP + NAD(+) + H2O = XMP + NADH + H(+) [RHEA:11708]
